Carbohydrate-active enzymes of one genome, by CAZy family (JGI protein ids).
Glycoside Hydrolases (GH) in 301 proteins; GlycosylTransferases (GT) in 104 proteins; Polysaccharide Lyases (PL) in 19 proteins; Carbohydrate Esterases (CE) in 48 proteins; Auxiliary Activitys (AA) in 110 proteins; Carbohydrate-Binding Modules (CBM) in 79 proteins

GH1 (1): 590692
GH2 (6): 574242; 540534; 542206; 373697; 182194; 675670
GH3 (18): 601814; 534538; 564154; 646973; 663510; 165510; 674849; 595829; 626906; 676469; 592705; 650585; 508199; 663790; 682186; 561977; 667382; 569712
GH5 (15): 646842; 539241; 505601; 70599; 568707; 648351; 646843; 521632; 638291; 519008; 622707; 652971; 579570; 629992; 510790
GH6 (1): 556969
GH7 (5): 659386; 657902; 517308; 300776; 645452
GH7+CBM1 (1): 608617
GH10 (8): 632750; 507027; 620583; 115201; 141010; 664402; 598813; 44002
GH10+CBM1 (2): 593144; 548274
GH11 (5): 658497; 675077; 612175; 523982; 659340
GH11+CBM1 (1): 673897
GH12 (7): 651442; 628836; 527446; 195864; 683928; 677052; 648259
GH13 (8): 606727; 677245; 684452; 600472; 402812; 654743; 589445; 506612
GH13+CBM20 (1): 655324
GH13+GH133 (1): 685293
GH13+GT5 (2): 675491; 115827
GH15 (1): 500216
GH15+CBM20 (2): 3436; 559914
GH16 (21): 239707; 666089; 356619; 32290; 606820; 559492; 500174; 648600; 182955; 515215; 676881; 596372; 77402; 80913; 200242; 587742; 607508; 549538; 586975; 564857; 591723
GH17 (7): 198047; 520461; 505956; 677663; 127592; 548453; 256362
GH18 (11): 194796; 676697; 229727; 525569; 593676; 500197; 662086; 593638; 560489; 615037; 527587
GH18+CBM18 (1): 552753
GH18+CBM18+CBM18 (1): 663627
GH20 (3): 656292; 252636; 661471
GH27 (3): 142038; 685361; 541513
GH27+CBMnc (1): 509997
GH28 (9): 523185; 576455; 516280; 599273; 684782; 625258; 393139; 616886; 111540
GH29 (2): 639934; 569529
GH30 (3): 419394; 654236; 429099
GH31 (6): 581829; 624684; 515052; 683056; 535423; 647650
GH32 (2): 617364; 592320
GH33 (1): 620559
GH35 (5): 502196; 671780; 642824; 688349; 672563
GH36 (2): 674229; 588083
GH37 (2): 363903; 435581
GH38 (2): 554763; 611178
GH39 (1): 561899
GH43 (9): 616427; 597901; 582989; 72276; 500615; 599266; 616584; 602871; 661136
GH43+CBM35 (3): 563280; 541745; 383515
GH43+CBM6 (1): 627822
GH43+CBM91 (4): 662890; 342056; 671391; 294075
GH43+GH43 (1): 659332
GH45 (3): 201523; 609261; 623033
GH47 (11): 505837; 166767; 588376; 570917; 648470; 279987; 561120; 584065; 655175; 683372; 41686
GH51 (2): 182269; 193949
GH53 (2): 565941; 40996
GH54+CBM42 (1): 526165
GH55 (3): 643688; 539751; 651097
GH62 (1): 682853
GH62+CBM1 (1): 663201
GH63 (1): 598951
GH64 (1): 589375
GH65+CBM32 (1): 675174
GH67 (1): 511187
GH71 (3): 687718; 506498; 601949
GH71+CBM24+CBM24+CBM24 (1): 615060
GH72 (4): 597342; 531452; 8711; 598766
GH72+CBM43 (2): 211409; 614890
GH74+CBM1 (1): 545018
GH75 (1): 155436
GH76 (8): 151400; 595575; 664386; 680475; 686240; 248128; 634990; 677867
GH78 (4): 581137; 558743; 472780; 584335
GH79 (5): 510133; 688296; 637944; 597859; 617843
GH81 (2): 646000; 614316
GH88 (1): 676393
GH92 (5): 409313; 679640; 650471; 600720; 599268
GH93 (3): 674718; 642548; 645293
GH95 (1): 652373
GH105 (4): 599114; 595824; 665023; 645732
GH106 (2): 607237; 687754
GH114 (1): 683114
GH115 (2): 683210; 668997
GH125 (3): 541356; 600695; 596815
GH127 (1): 346491
GH128 (3): 686712; 552494; 680301
GH131 (2): 516720; 622714
GH132 (2): 196124; 511205
GH139 (1): 618129
GH146 (1): 591727
GH152 (1): 119741
GH154 (2): 622942; 604021
GH172 (1): 592106
GHnc (9): 681911; 596377; 283169; 497233; 502486; 669724; 204797; 674137; 623314
GT1 (13): 20727; 627643; 602051; 648700; 589727; 594332; 652857; 623730; 540222; 512085; 688366; 594682; 58724
GT2 (18): 627548; 661779; 650021; 517992; 628731; 267422; 33434; 510595; 653392; 641242; 649037; 561313; 507164; 520892; 641241; 594502; 651768; 591875
GT3 (1): 501042
GT4 (5): 595628; 506492; 580661; 663239; 437149
GT8 (5): 616575; 594432; 598374; 511742; 597272
GT15 (4): 267137; 594102; 657602; 634381
GT17 (2): 642867; 435444
GT20 (3): 599499; 587418; 44604
GT21 (1): 547435
GT22 (4): 620179; 294764; 610059; 69272
GT24 (1): 681440
GT31 (2): 523117; 511674
GT32 (5): 529028; 512874; 598458; 578340; 479337
GT33 (1): 190240
GT34 (2): 388313; 572023
GT35 (1): 534603
GT39 (3): 423224; 590058; 432357
GT41 (1): 357670
GT48 (1): 643318
GT50 (1): 591435
GT57 (2): 567061; 567439
GT58 (1): 415779
GT59 (1): 591469
GT62 (3): 640600; 312486; 210226
GT66 (1): 571060
GT69 (4): 340910; 556075; 685048; 634958
GT71 (4): 618961; 617115; 591729; 623089
GT76 (1): 517384
GT90 (4): 371191; 426881; 340538; 594367
GTnc (7): 522184; 179080; 581474; 523038; 629166; 657829; 79425
PL1 (7): 616217; 616054; 670175; 659250; 512930; 164446; 555665
PL3 (4): 518055; 644870; 677229; 523620
PL4 (3): 528941; 580443; 591937
PL9 (1): 617675
PL26 (1): 668264
PL27 (1): 427028
PL35 (1): 517984
PL42 (1): 516510
CE1 (4): 588608; 533801; 599493; 655423
CE1+CBM1 (2): 685669; 541078
CE3 (1): 528045
CE4 (7): 598209; 662615; 509848; 607673; 611507; 642144; 687735
CE4+CBM18+CBM18 (1): 554912
CE5 (11): 634261; 325532; 596982; 607234; 678772; 686602; 33169; 654725; 516203; 522631; 500474
CE5+CBM24+CBM24 (2): 688394; 687291
CE8 (3): 583450; 644356; 657947
CE9 (1): 592763
CE12 (4): 659578; 615343; 517198; 688016
CE15 (1): 149810
CE16 (2): 521441; 598697
CEnc (4): 592397; 596373; 597895; 597716
CEnc+CBM1 (1): 663264
AA1 (20): 650139; 649723; 589319; 522408; 590752; 618284; 586582; 517362; 623054; 669176; 527480; 516311; 681662; 612713; 674327; 469320; 614281; 619077; 643714; 214260
AA2 (6): 518757; 542684; 503208; 109554; 663905; 431579
AA3 (31): 629624; 235730; 270739; 686060; 571215; 626453; 528022; 658248; 661072; 625642; 608101; 673682; 603093; 536389; 603883; 427393; 686626; 597863; 351544; 513780; 533817; 516268; 591465; 687005; 547894; 583455; 629070; 515924; 688165; 190210; 664018
AA4 (3): 568867; 505101; 526793
AA5 (3): 643327; 588224; 627600
AA6 (1): 590449
AA7 (2): 670316; 616622
AA8 (1): 601902
AA8+AA12 (1): 649285
AA8+AA3 (2): 671820; 673793
AA8+AA3+CBM1 (1): 649545
AA9 (20): 604672; 629930; 112930; 345291; 670636; 568218; 203228; 494527; 670015; 589776; 655201; 625402; 618225; 688311; 590834; 479946; 676879; 579670; 524560; 595813
AA9+CBM1 (7): 653853; 528947; 682868; 623489; 668648; 528115; 592641
AA9+CBM18 (1): 240776
AA11 (2): 151788; 617917
AA12 (2): 566390; 197260
AA13+CBM20 (1): 556206
AA16 (2): 682300; 419774
CBM1 (2): 666990; 521423
CBM1+GH5 (2): 646345; 627665
CBM1+GH6 (1): 607183
CBM18 (3): 475636; 642709; 346944
CBM18+CBM18+GH18 (2): 549499; 655289
CBM18+CE4 (1): 505110
CBM18+CE4+CBM18+CBM18 (2): 267472; 516408
CBM18+CE4+CBM18+CBM18+CBM18 (1): 502158
CBM18+GH16 (1): 666998
CBM18+GH18 (2): 676414; 467928
CBM21 (1): 224018
CBM35+GH26 (1): 666150
CBM48 (2): 656526; 598937
CBM48+GH13 (1): 595184
CBM50 (5): 595074; 675098; 224734; 528316; 82856
CBM50+CBM50 (5): 506929; 366079; 616062; 674973; 607959
CBM50+CBM50+CBM50 (1): 549495
CBM50+CBM50+CBM50+CBM50+CBM50 (1): 555943
CBM63 (3): 518374; 641210; 599566
CBMnc (1): 220511

This is Colletotrichum caudatum CBS131602 v1.0 (Colca1).